Organism: Fragaria vesca subsp. Vesca
Source: Fvesca_vescaCyc enzyme list, placed on PMN pathways by enzyme name (computationally predicted pathway/genome database)

Steps:
1. a stearoyl-[acp] + 2 reduced ferredoxin [iron-sulfur] cluster + dioxygen + 2 H+ => an oleoyl-[acp] + 2 oxidized ferredoxin [iron-sulfur] cluster + 2 H2O (EC 1.14.19.2)
   enzyme: stearoyl-[acyl-carrier-protein] 9-desaturase, encoded by FvH4_2g14690, FvH4_4g10110, FvH4_6g00080
2. an oleoyl-[acp] + H2O => a soluble [acyl-carrier protein] + oleate + H+ (EC 3.1.2.14)
   enzyme: Oleoyl-[acyl-carrier-protein] hydrolase, encoded by FvH4_2g18600, FvH4_4g26420, FvH4_5g08660, FvH4_1g04250, FvH4_6g11460, FvH4_6g30870, FvH4_6g30873
3. oleate + coenzyme A + ATP => oleoyl-CoA + AMP + diphosphate (EC 6.2.1.3)
   enzyme: acyl-CoA synthetase, encoded by FvH4_6g40470, FvH4_2g26850, FvH4_4g15110, FvH4_5g04520, FvH4_6g05910, FvH4_6g05940, FvH4_6g05950, FvH4_6g05960, FvH4_1g26810, FvH4_1g26850, FvH4_2g07450, FvH4_6g36550

Genes (22): FvH4_2g14690, FvH4_4g10110, FvH4_6g00080, FvH4_2g18600, FvH4_4g26420, FvH4_5g08660, FvH4_1g04250, FvH4_6g11460, FvH4_6g30870, FvH4_6g30873, FvH4_6g40470, FvH4_2g26850, FvH4_4g15110, FvH4_5g04520, FvH4_6g05910, FvH4_6g05940, FvH4_6g05950, FvH4_6g05960, FvH4_1g26810, FvH4_1g26850, FvH4_2g07450, FvH4_6g36550

Pathway name: oleate biosynthesis I (plants)

Identifier: PWY-5147
Synonyms: stearoyl-ACP desaturation pathway
Pathway class: Oleate Biosynthesis
Part of: superpathway of fatty acid biosynthesis II (plant)
Linked pathways: a stearoyl-[acp] -> stearate biosynthesis II (bacteria and plants)
Evidence in the reference record: computational

Summary (from the reference record of this pathway):
In most plants, the primary products of the fatty acid biosynthesis pathway (fatty acid elongation -- saturated) are palmitoyl-ACP (16:0-ACP) and stearoyl-ACP (18:0-ACP) which give rise to the two commonly found saturated fatty acids palmitate (16:0) and stearate (18:0) respectively. In addition to saturated fatty acids, plants also produce a large amount of unsaturated fatty acids such as 16:1, 16:2, 16:3, 18:1, 18:2, and 18:3. Stearoyl-ACP desaturase (a delta9 desaturase) is ubiquitous to plants. It introduces the first double bond to stearoyl-ACP in generating oleoyl-ACP (18:1-ACP) which gives rise to oleate (18:1), the most common mono-unsaturated fatty acid. After free oleate and palmitate have been incorporated into lipids, additional double bounds are inserted to give rise to 16:1, 16:2, 16:3, 18:2, and 18:3 unsaturated fatty acids (glycolipid desaturation, phospholipid desaturation).
